Alginate biosynthesis in Spirochaeta isovalerica

Class: Glycan biosynthesis. Proteins placed by automatic annotation (unreviewed entries).

Other members. Genes: HNR50_004069 (A0A841RFK4), HNR50_004071 (A0A841RIM5)
